MapMan bin: Cell cycle organisation > mitosis and meiosis > sister chromatid separation > meiosis II spindle orientation > regulatory protein (JASON)
Species: Cenchrus purpureus
Database: MapMan bin assignment (PLAZA 5.0)
Identifier: 13.3.4.6.1
Parent bin: Cell cycle organisation > mitosis and meiosis > sister chromatid separation > meiosis II spindle orientation

Genes assigned to this bin (5):
- GWHGAORA015476
- GWHGAORA029140
- GWHGAORA057318
- GWHGAORA058451
- GWHGAORA058488
